EMBL GEMs Bacillus xerothermodurans ATCC 27380: Amino acids and related molecules
Organism: Bacillus xerothermodurans ATCC 27380
23 reactions and 19 genes.
The model file names no subsystems; reactions are grouped by the subsystem or pathway that their identifiers have in BiGG, VMH, KEGG or MetaCyc, so a group may be only a fragment of its pathway.

- N2-Acetyl-L-ornithine + H2O -> Acetate + L Ornithine in the cytosol. Acetylornithine deacetylase (EC 3.5.1.14, 3.5.1.16), encoded by WP_089200304.1.
- H2O + N6 Acetyl LL 2 6 diaminopimelate <-> LL-2,6-Diaminoheptanedioate + Acetate in the cytosol. N6 acetyl LL 2 6 diaminoheptanedioate amidohydrolase, encoded by WP_089198400.1.
- Carbamoyl phosphate + L Ornithine <-> L-Citrulline + H+ + Phosphate in the cytosol. Ornithine carbamoyltransferase (EC 2.1.3.3), encoded by WP_089201632.1.
- N2-Acetyl-L-ornithine + L-Glutamate <-> N-Acetyl-L-glutamate + L Ornithine in the cytosol. Ornithine transacetylase (EC 2.3.1.35), encoded by WP_089201635.1.
- Acetyl-CoA + H2O + 2,3,4,5-Tetrahydrodipicolinate -> CoA + N Acetyl L 2 amino 6 oxopimelate in the cytosol. Tetrahydrodipicolinate acetyltransferase (EC 2.3.1.-, 2.3.1.89), encoded by WP_089198399.1.
- L-Glutamate + N Acetyl L 2 amino 6 oxopimelate -> 2-Oxoglutarate + N6 Acetyl LL 2 6 diaminopimelate in the cytosol. Acetyl L L diaminopimelate aminotransferase, encoded by WP_089198401.1.
- (R)-2,3-Dihydroxy-3-methylpentanoate -> H2O + R 2 Oxo 3 methylpentanoate in the cytosol. Dihydroxy acid dehydratase  2 3 dihydroxy 3 methylpentanoate, encoded by WP_089200444.1.
- H2O + L-Isoleucine + NAD+ <-> H+ + NADH + Ammonium + R 2 Oxo 3 methylpentanoate in the cytosol. Isoleucine dehydrogenase (EC 1.4.1.20, 1.4.1.9), no gene assigned.
- 2,3-diketo-5-methylthio-1-phosphopentane <-> H+ + 2 hydroxy 3 keto 5 methylthiopentenyl 1 phosphate in the cytosol. 2 3 diketo 5 methylthiopentyl 1 phosphate enolase (EC 3.1.3.77, 5.3.2.5), encoded by WP_089198389.1.
- H2O + 2 hydroxy 3 keto 5 methylthiopentenyl 1 phosphate -> H+ + Phosphate + 1 2 dihydroxy 3 keto 5 methylthiopentene in the cytosol. 2 hydroxy 3 keto 5 methylthiopentenyl 1 phosphate phophatase, encoded by WP_089198390.1.
- Reduced glutathione + H2O <-> Cys-Gly + L-Glutamate in the extracellular space. Gamma glutamyltransferase (EC 3.4.19, 3.4.19.13), encoded by WP_089199315.1.
- NAD+ + 3-Hydroxy-2-methylpropanoate -> H+ + NADH + 2R 2 Methyl 3 oxopropanoate in the cytosol. 3 hydroxyisobutyrate dehydrogenase, no gene assigned.
- L-Glutamine + 5-[(5-phospho-1-deoxyribulos-1-ylamino)methylideneamino]-1-(5-phosphoribosyl)imidazole-4-carboxamide -> 5-Amino-1-(5-Phospho-D-ribosyl)imidazole-4-carboxamide + D-erythro-1-(Imidazol-4-yl)glycerol 3-phosphate + L-Glutamate + 2 H+ in the cytosol. Imidazole glycerol 3 phosphate synthase (EC 2.4.2.-, 4.1.3.-, 4.3.2.), encoded by WP_089201546.1.
- D-erythro-1-(Imidazol-4-yl)glycerol 3-phosphate + H+ -> H2O + 3-(Imidazol-4-yl)-2-oxopropyl phosphate in the cytosol. Imidazoleglycerol phosphate dehydratase (EC 4.2.1.19), encoded by WP_089201544.1.
- L-Glutamate + 3-(Imidazol-4-yl)-2-oxopropyl phosphate -> 2-Oxoglutarate + H+ + L-Histidinol phosphate in the cytosol. Histidinol phosphate transaminase (EC 2.6.1.9), encoded by WP_089199078.1 or WP_089201545.1.
- CoA + NAD+ + S Methylmalonate semialdehyde -> CO2 + NADH + Propanoyl-CoA in the cytosol. Methylmalonate semialdehyde dehydrogenase  acylating, encoded by WP_089198804.1.
- H+ + H2O + 1-(5-Phosphoribosyl)-AMP -> 1-(5-Phosphoribosyl)-5-[(5-phosphoribosylamino)methylideneamino]imidazole-4-carboxamide in the cytosol. Phosphoribosyl AMP cyclohydrolase (EC 3.5.4.19), encoded by WP_089201596.1.
- H2O + S-Ribosyl-L-homocysteine -> L-Homocysteine + D-Ribose in the cytosol. 5 deoxyribos 5 ylhomocysteinase (EC 4.4.1.21), no gene assigned.
- O-Succinyl-L-homoserine + Methanethiol -> H+ + L-Methionine + Succinate in the cytosol. O succinylhomoserine lyase  methanethiol (EC 4.2.99.9), encoded by WP_089200439.1.
- Hydrogen peroxide + L-Methionine -> H2O + L Methionine S oxide in the cytosol. L methionine S oxide reductase  H2O2, encoded by WP_089199230.1.
- Reduced thioredoxin + L Methionine S oxide -> H2O + L-Methionine + Oxidized thioredoxin in the cytosol. L methionine S oxide reductase  trdrd (EC 1.8.4.13, 1.8.4.14), encoded by WP_089199230.1.
- L-Cysteine + H2O -> H+ + Hydrogen sulfide + Ammonium + Pyruvate in the cytosol. Tryptophanase  L cysteine (EC 4.4.1.1, 4.4.1.28, 4.4.1.8), encoded by WP_089200439.1.
- L-Aspartate + 2-keto-4-methylthiobutyrate -> L-Methionine + Oxaloacetate in the cytosol. 2 keto 4 methylthiobutyrate transamination, encoded by WP_089198385.1.

Genes: WP_089200304.1, WP_089198400.1, WP_089198399.1, WP_089198401.1, WP_089200444.1, WP_089198389.1, WP_089199315.1, WP_089198390.1, WP_089199078.1, WP_089201545.1, WP_089201546.1, WP_089201544.1, WP_089199230.1, WP_089198804.1, WP_089201632.1, WP_089201635.1, WP_089201596.1, WP_089200439.1, WP_089198385.1